Gluconeogenesis in Eimeria acervulina

Class: Carbohydrate biosynthesis. Proteins placed by automatic annotation (unreviewed entries).

Member: triose-phosphate isomerase (EC 5.3.1.1). Genes: EAH_00044240 (U6GH90), EAH_00042730 (U6GTY4)
  D-glyceraldehyde 3-phosphate = dihydroxyacetone phosphate [RHEA:18585]
Member: phosphoenolpyruvate carboxykinase (ATP) (EC 4.1.1.49). Genes: EAH_00060390 (U6G9X2)
  oxaloacetate + ATP = phosphoenolpyruvate + ADP + CO2 [RHEA:18617]
